# Protein biosynthesis > translation initiation > Pre-Initiation Complex (PIC) module > eIF1 PIC assembly factor activity > assembly factor (eIF1)

Organism: Capsicum annuum
Source: MapMan bin assignment (PLAZA 5.0)

Genes assigned to this bin (10):
- CAN.G1110.7
- CAN.G404.7
- CAN.G248.39
- CAN.G853.26
- CAN.G1781.1
- CAN.G105.11
- CAN.G1614.2
- CAN.G337.134
- CAN.G542.2
- CAN.G337.93

Identifier: 17.4.1.1.1
Parent bin: Protein biosynthesis > translation initiation > Pre-Initiation Complex (PIC) module > eIF1 PIC assembly factor activity
